KBase model GCF_001191005.1: Phenylalanine, tyrosine and tryptophan biosynthesis
Organism: Massilia sp. NR 4-1
19 reactions and 18 genes.
The model file names no subsystems; reactions are grouped by the subsystem or pathway that their identifiers have in BiGG, VMH, KEGG or MetaCyc, so a group may be only a fragment of its pathway.

reaction | equation | compartment | EC | gene rule | PMID
Shikimate:NADP+ 3-oxidoreductase | NADP + Shikimate <=> NADPH + H+ + 3-Dehydroshikimate | cytosol | 1.1.1.25, 1.1.1.282 | ACZ75_RS22985 | -
L-arogenate:2-oxoglutarate aminotransferase | Oxaloacetate + Pretyrosine <=> L-Aspartate + Prephenate | cytosol | 2.6.1.57, 2.6.1.78 | ACZ75_RS12055 | -
Prephenate:NAD+ oxidoreductase(decarboxylating) | NAD + Prephenate => NADH + CO2 + p-hydroxyphenylpyruvate | cytosol | 1.3.1.12 | ACZ75_RS12050 | -
Prephenate:NADP+ oxidoreductase(decarboxylating) | NADP + Prephenate => NADPH + CO2 + p-hydroxyphenylpyruvate | cytosol | 1.3.1.13 | ACZ75_RS12050 | -
prephenate hydro-lyase (decarboxylating; phenylpyruvate-forming) | H+ + Prephenate => H2O + CO2 + Phenylpyruvate | cytosol | 4.2.1.51, 4.2.1.91 | ACZ75_RS12060 | -
Phosphoenolpyruvate:D-erythrose-4-phosphate C-(1-carboxyvinyl)transferase (phosphate hydrolysing, 2-carboxy-2-oxoethyl-forming) | H2O + Phosphoenolpyruvate + D-Erythrose4-phosphate => Phosphate + DAHP | cytosol | 2.5.1.54, 4.1.2.15 | ACZ75_RS13120 and ACZ75_RS23445 | -
2-Dehydro-3-deoxy-D-arabino-heptonate 7-phosphate phosphate-lyase (cyclyzing) | DAHP => Phosphate + 5-Dehydroquinate | cytosol | 4.2.3.4 | ACZ75_RS16370 and ACZ75_RS04280 | -
3-Dehydroquinate hydro-lyase | 5-Dehydroquinate => H2O + 3-Dehydroshikimate | cytosol | 4.2.1.10 | ACZ75_RS22945 | -
ATP:shikimate 3-phosphotransferase | ATP + Shikimate => ADP + H+ + 3-phosphoshikimate | cytosol | 2.7.1.71 | - | -
Phosphoenolpyruvate:3-phosphoshikimate 5-O-(1-carboxyvinyl)-transferase | Phosphoenolpyruvate + 3-phosphoshikimate <=> Phosphate + 5-O--1-Carboxyvinyl-3-phosphoshikimate | cytosol | 2.5.1.19 | ACZ75_RS12045 | -
5-O-(1-Carboxyvinyl)-3-phosphoshikimate phosphate-lyase (chorismate-forming) | 5-O--1-Carboxyvinyl-3-phosphoshikimate => Phosphate + Chorismate | cytosol | 4.2.3.5 | ACZ75_RS06945 | -
Chorismate pyruvate-lyase (amino-accepting) | L-Glutamine + Chorismate => Pyruvate + L-Glutamate + H+ + Anthranilate | cytosol | 4.1.3.27 | ACZ75_RS15365 and ACZ75_RS15360 | -
N-(5-Phospho-D-ribosyl)anthranilate:pyrophosphate phosphoribosyl-transferase | Anthranilate + PRPP => PPi + H+ + N-5-phosphoribosyl-anthranilate | cytosol | 2.4.2.18 | ACZ75_RS15370 | -
N-(5-Phospho-beta-D-ribosyl)anthranilate ketol-isomerase | N-5-phosphoribosyl-anthranilate <=> 1-(2-carboxyphenylamino)-1-deoxyribulose 5-phosphate | cytosol | 5.3.1.24 | ACZ75_RS25960 | -
1-(2-Carboxyphenylamino)-1-deoxy-D-ribulose-5-phosphate carboxy-lyase(cyclizing) | H+ + 1-(2-carboxyphenylamino)-1-deoxyribulose 5-phosphate => H2O + CO2 + Indoleglycerol phosphate | cytosol | 4.1.1.48 | ACZ75_RS15380 | -
(1S,2R)-1-C-(indol-3-yl)glycerol 3-phosphate D-glyceraldehyde-3-phosphate-lyase | Indoleglycerol phosphate <=> Glyceraldehyde3-phosphate + indol | cytosol | 4.1.2.8, 4.2.1.20 | ACZ75_RS25970 and ACZ75_RS25965 | -
L-serine hydro-lyase (adding indole; L-tryptophan-forming) | L-Serine + indol => H2O + L-Tryptophan | cytosol | 4.2.1.122, 4.2.1.20 | ACZ75_RS25970 and ACZ75_RS25965 | -
chorismate pyruvate-lyase (amino-accepting; anthranilate-forming) | NH3 + Chorismate => H2O + Pyruvate + H+ + Anthranilate | cytosol | 4.1.3.27 | ACZ75_RS15365 and ACZ75_RS15360 | -
Chorismate pyruvatemutase | Chorismate => Prephenate | cytosol | 5.4.99.5 | - | -

Genes: ACZ75_RS25970, ACZ75_RS25965, ACZ75_RS12050, ACZ75_RS16370, ACZ75_RS04280, ACZ75_RS15365, ACZ75_RS15360, ACZ75_RS22985, ACZ75_RS12060, ACZ75_RS06945, ACZ75_RS12055, ACZ75_RS25960, ACZ75_RS15370, ACZ75_RS12045, ACZ75_RS22945, ACZ75_RS13120, ACZ75_RS23445, ACZ75_RS15380